Organism: Mus musculus (translated from human by orthology)

Regulation collected from pathway and interaction resources:
1. Mapk14 (Mitogen-activated protein kinase 14) acts on [this gene product] [HPRD, PhosphoSite, iPTMnet, phosphoELM; PMID 15905572, 17429438, 22230807, 2478889]
2. Signalling regulators without a cited paper, each acts on [this gene product]: Atm [SPIKE]
3. Signalling regulators without a cited paper, each activates [this gene product]: Cd69, Mapk1, Zmynd10 [Wang]
4. Cebpa (CCAAT/enhancer-binding protein alpha) induces transcription of [this gene product] [DoRothEA-A, ExTRI, HTRI, HTRIdb, NTNU.Curated, PAZAR, SIGNOR, TRRUST, DoRothEA confidence A; PMID 9706399, 9717674]
5. Cebpb (CCAAT/enhancer-binding protein beta) induces transcription of [this gene product] [ARACNe-GTEx, DoRothEA-A, HTRI, HTRIdb, KEGG, SIGNOR, TRRUST, DoRothEA confidence A; PMID 9706399]
6. Gli1 (Transcription activator GLI1) induces transcription of [this gene product] [TRRUST, DoRothEA confidence D; PMID 16880536]
7. Hif1a (Hypoxia-inducible factor 1-alpha) induces transcription of [this gene product] [ExTRI, Pavlidis2021; PMID 22505354]
8. Binding partners, no direction known: Cdc42 [SPIKE; PMID 20936779]; Cftr [HINT, SPIKE; PMID 17110338, 26618866, 29924966, 17145710]; Egfr [HPRD, InnateDB, SPIKE; PMID 16799092, 17145710]; Fos [KEGG]; Nfkb1 [KEGG]; S100a8 [HINT, HPRD, InnateDB, IntAct, Lit-BM-17, MPPI, SPIKE; PMID 10571075, 12553726, 15331440, 17553524, 23431180, 25417112, 25597447, 28573847, 29890074, 37198182, 9867828, 10976885, 20936779]; [this gene product] [BioGRID, HINT, HPRD, InnateDB, Lit-BM-17; PMID 11851337, 17553524, 23431180, 25597447, 27524699, 28573847, 29890074, 36194634, 10976885, 23483999]

Target: S100a9
Identifier: P31725
Protein name: Protein S100-A9